Organism: Amycolatopsis endophytica. Proteins placed by automatic annotation (unreviewed entries).

Sub-pathway: D-ribose 5-phosphate from D-ribulose 5-phosphate (non-oxidative stage)
Step 1 of 1: ribose-5-phosphate isomerase (EC 5.3.1.6). Genes: rpiA (HNR02_003411, A0A853B4J2)
  aldehydo-D-ribose 5-phosphate = D-ribulose 5-phosphate [RHEA:14657]

Sub-pathway: D-glyceraldehyde 3-phosphate and beta-D-fructose 6-phosphate from D-ribose 5-phosphate and D-xylulose 5-phosphate (non-oxidative stage)
Step 2 of 3: transaldolase (EC 2.2.1.2). Genes: tal (HNR02_004486, A0A853B7A1)
  D-sedoheptulose 7-phosphate + D-glyceraldehyde 3-phosphate = D-erythrose 4-phosphate + beta-D-fructose 6-phosphate [RHEA:17053]

Sub-pathway: D-ribulose 5-phosphate from D-glucose 6-phosphate (oxidative stage)
Step 1 of 3: glucose-6-phosphate dehydrogenase (NADP(+)) (EC 1.1.1.49); glucose-6-phosphate dehydrogenase [NAD(P)(+)] (EC 1.1.1.363). Genes: zwf (HNR02_004484, A0A853B8Z6)
  D-glucose 6-phosphate + NADP(+) = 6-phospho-D-glucono-1,5-lactone + NADPH + H(+) [RHEA:15841]
Step 2 of 3: 6-phosphogluconolactonase (EC 3.1.1.31). Genes: pgl (HNR02_004482, A0A853B7T4)
  6-phospho-D-glucono-1,5-lactone + H2O = 6-phospho-D-gluconate + H(+) [RHEA:12556]
Step 3 of 3: phosphogluconate dehydrogenase (NADP(+)-dependent, decarboxylating) (EC 1.1.1.44). Genes: HNR02_002214 (A0A853B296)
  6-phospho-D-gluconate + NADP(+) = D-ribulose 5-phosphate + CO2 + NADPH [RHEA:10116]

Pathway: pentose phosphate pathway (carbohydrate degradation) in Amycolatopsis endophytica.
